Phosphatidylethanolamine biosynthesis in Salinimonas marina

Class: Phospholipid metabolism. Proteins placed by automatic annotation (unreviewed entries).

Sub-pathway: phosphatidylethanolamine from CDP-diacylglycerol
Step 2 of 2: phosphatidylserine decarboxylase (EC 4.1.1.65). Genes: psd (IT774_15010, A0A7S9HCL7)
  a 1,2-diacyl-sn-glycero-3-phospho-L-serine + H(+) = a 1,2-diacyl-sn-glycero-3-phosphoethanolamine + CO2 [RHEA:20828]
